Organism: Sphingomonas aerolata. Proteins placed by automatic annotation (unreviewed entries).

Member: glycerol-3-phosphate dehydrogenase [NAD(P)(+)] (EC 1.1.1.94); glycerol-3-phosphate dehydrogenase (NAD(+)) (EC 1.1.1.8). Genes: gpsA (C8J24_1340, A0A2T4YVU0)
  sn-glycerol 3-phosphate + NAD(+) = dihydroxyacetone phosphate + NADH + H(+) [RHEA:11092]
  sn-glycerol 3-phosphate + NADP(+) = dihydroxyacetone phosphate + NADPH + H(+) [RHEA:11096]

Pathway: glycerophospholipid metabolism (membrane lipid metabolism) in Sphingomonas aerolata.
